Benzoate degradation - Flavisolibacter tropicus
KEGG pathway fla00362
Organism: Flavisolibacter tropicus (Prokaryotes > Bacteria > Bacteroidota > Flavisolibacter)
The steps and any description are KEGG's general ones. This genome's genes are matched to them by orthology.
Class: Metabolism > Xenobiotics biodegradation and metabolism

[Reactions]
- Catechol => 2-Hydroxymuconate semialdehyde. Catechol + Oxygen <=> 2-Hydroxymuconate semialdehyde (R00816, EC 1.13.11.2). Catalysed by catechol 2,3-dioxygenase: SY85_03885.
- 3-Oxoadipyl-CoA => Succinyl-CoA + Acetyl-CoA. Succinyl-CoA + Acetyl-CoA <=> CoA + 3-Oxoadipyl-CoA (R00829, EC 2.3.1.16). Catalysed by acetyl-CoA acyltransferase: SY85_21160.
- 3-Hydroxypimeloyl-CoA => 3-Oxopimeloyl-CoA. 3-Hydroxypimeloyl-CoA + NAD+ <=> 3-Oxopimeloyl-CoA + NADH + H+ (R05305, EC 1.1.1.35). Catalysed by 3-hydroxyacyl-CoA dehydrogenase: SY85_08515.
- 3-Oxopimeloyl-CoA => Glutaryl-CoA. 3-Oxopimeloyl-CoA + CoA <=> Glutaryl-CoA + Acetyl-CoA (R05586, EC 2.3.1.16). Catalysed by acetyl-CoA acyltransferase: SY85_21160.
- Glutaryl-CoA => Crotonoyl-CoA. Glutaryl-CoA + Electron-transferring flavoprotein <=> Crotonoyl-CoA + Reduced electron-transferring flavoprotein + CO2 (R02488, EC 1.3.8.6). Catalysed by glutaryl-CoA dehydrogenase: SY85_05690.
- (S)-3-Hydroxybutanoyl-CoA => Acetoacetyl-CoA. (S)-3-Hydroxybutanoyl-CoA + NADP+ <=> Acetoacetyl-CoA + NADPH + H+ (R01976, EC 1.1.1.157). Catalysed by 3-hydroxybutyryl-CoA dehydrogenase: SY85_05930, SY85_17355.
- Acetoacetyl-CoA => Acetyl-CoA. 2 Acetyl-CoA <=> CoA + Acetoacetyl-CoA (R00238, EC 2.3.1.16, 2.3.1.9). Catalysed by acetyl-CoA C-acetyltransferase: SY85_02320; acetyl-CoA acyltransferase: SY85_21160.
- 3-Sulfocatechol => 2-Hydroxymuconate. 3-Sulfocatechol + Oxygen + H2O <=> 2-Hydroxymuconate + Sulfite (R07795, EC 1.13.11.2). Catalysed by catechol 2,3-dioxygenase: SY85_03885.
